A KEGG organism pathway
Organism: Enterobacter pasteurii (Prokaryotes > Bacteria > Enterobacteria > Enterobacter)
Genes are placed on KEGG's reference pathway by orthology. The organism may not use every step.

[Reaction sequence 1]
(1) Phosphoenolpyruvate + CO2 => Oxaloacetate. Orthophosphate + Oxaloacetate <=> H2O + Phosphoenolpyruvate + CO2 (R00345, EC 4.1.1.31). Catalysed by phosphoenolpyruvate carboxylase: ppc (HWQ17_14025).
(2) Oxaloacetate => (S)-Malate. (S)-Malate + NAD+ <=> Oxaloacetate + NADH + H+ (R00342, EC 1.1.1.37). Catalysed by malate dehydrogenase: mdh (HWQ17_15830).

[Reaction sequence 2 (genes listed for only part of it)]
(1) CO2 + D-Ribulose 1,5-bisphosphate => 3-Phospho-D-glycerate. Reaction R00024. No gene is listed for this step.
(2) 3-Phospho-D-glycerate => 3-Phospho-D-glyceroyl phosphate. ATP + 3-Phospho-D-glycerate <=> ADP + 3-Phospho-D-glyceroyl phosphate (R01512, EC 2.7.2.3). Catalysed by phosphoglycerate kinase: pgk (HWQ17_17465).
(3) 3-Phospho-D-glyceroyl phosphate => D-Glyceraldehyde 3-phosphate. D-Glyceraldehyde 3-phosphate + Orthophosphate + NAD+ <=> 3-Phospho-D-glyceroyl phosphate + NADH + H+ (R01061, EC 1.2.1.12). Catalysed by glyceraldehyde 3-phosphate dehydrogenase (phosphorylating): gapA (HWQ17_03850), gap (HWQ17_22645).
(4) D-Glyceraldehyde 3-phosphate <=> Glycerone phosphate (R01015, EC 5.3.1.1). Catalysed by triosephosphate isomerase (TIM): tpiA (HWQ17_13870).
(5) D-Glyceraldehyde 3-phosphate + Glycerone phosphate => D-Fructose 1,6-bisphosphate. D-Fructose 1,6-bisphosphate <=> Glycerone phosphate + D-Glyceraldehyde 3-phosphate (R01068, EC 4.1.2.13). Catalysed by fructose-bisphosphate aldolase, class II: fbaA (HWQ17_17470); fructose-bisphosphate aldolase, class I: fbaB (HWQ17_21070).
(6) D-Fructose 1,6-bisphosphate => D-Fructose 6-phosphate. D-Fructose 1,6-bisphosphate + H2O <=> D-Fructose 6-phosphate + Orthophosphate (R00762, EC 3.1.3.11). Catalysed by fructose-1,6-bisphosphatase II: glpX (HWQ17_13890); fructose-1,6-bisphosphatase I: fbp (HWQ17_10125).
(7) D-Fructose 6-phosphate + D-Glyceraldehyde 3-phosphate <=> D-Erythrose 4-phosphate + D-Xylulose 5-phosphate (R01067, EC 2.2.1.1). Catalysed by transketolase: tkt (HWQ17_17455), HWQ17_18775, HWQ17_18780, tkt (HWQ17_19845), HWQ17_20335, HWQ17_20340.
(8) D-Erythrose 4-phosphate + Glycerone phosphate => Sedoheptulose 1,7-bisphosphate. Sedoheptulose 1,7-bisphosphate <=> Glycerone phosphate + D-Erythrose 4-phosphate (R01829, EC 4.1.2.13). Catalysed by fructose-bisphosphate aldolase, class II: fbaA; fructose-bisphosphate aldolase, class I: fbaB.
(9) From the product of step 7: D-Erythrose 4-phosphate + D-Fructose 6-phosphate => Sedoheptulose 7-phosphate + D-Glyceraldehyde 3-phosphate. Sedoheptulose 7-phosphate + D-Glyceraldehyde 3-phosphate <=> D-Erythrose 4-phosphate + D-Fructose 6-phosphate (R08575, EC 2.2.1.2). Catalysed by transaldolase: tal (HWQ17_09235), tal (HWQ17_19850).
(10) From the product of step 8: Sedoheptulose 1,7-bisphosphate => Sedoheptulose 7-phosphate. Reaction R01845. No gene is listed for this step.
(11) Sedoheptulose 7-phosphate + D-Glyceraldehyde 3-phosphate <=> D-Ribose 5-phosphate + D-Xylulose 5-phosphate (R01641, EC 2.2.1.1). Catalysed by transketolase: tkt, HWQ17_18775, HWQ17_18780, HWQ17_20335, HWQ17_20340.
(12) D-Ribose 5-phosphate <=> D-Ribulose 5-phosphate (R01056, EC 5.3.1.6). Catalysed by ribose 5-phosphate isomerase A: rpiA (HWQ17_17495).
(13) From the product of step 11: D-Xylulose 5-phosphate => D-Ribulose 5-phosphate. D-Ribulose 5-phosphate <=> D-Xylulose 5-phosphate (R01529, EC 5.1.3.1). Catalysed by ribulose-phosphate 3-epimerase: rpe (HWQ17_15105).
(14) D-Ribulose 5-phosphate => D-Ribulose 1,5-bisphosphate. ATP + D-Ribulose 5-phosphate <=> ADP + D-Ribulose 1,5-bisphosphate (R01523, EC 2.7.1.19). Catalysed by phosphoribulokinase: HWQ17_15185.

[Further reactions]
Oxaloacetate => Phosphoenolpyruvate. ATP + Oxaloacetate <=> ADP + Phosphoenolpyruvate + CO2 (R00341, EC 4.1.1.49). Catalysed by phosphoenolpyruvate carboxykinase (ATP): pckA (HWQ17_15020).
(S)-Malate <=> Pyruvate + CO2. (S)-Malate + NADP+ <=> Pyruvate + CO2 + NADPH + H+ (R00216, EC 1.1.1.40). Catalysed by malate dehydrogenase (oxaloacetate-decarboxylating)(NADP+): maeB (HWQ17_19855).

This pathway is Carbon fixation in photosynthetic organisms - Enterobacter pasteurii.
KEGG pathway ept00710
Class: Metabolism > Energy metabolism

[Modules complete in this genome]
CAM (Crassulacean acid metabolism), dark (M00168)
